EMBL GEMs Jeotgalicoccus psychrophilus DSM 19085: genome-scale metabolic model of Jeotgalicoccus psychrophilus DSM 19085
Built automatically with CarveMe from the RefSeq genome (Machado et al. 2018, PMID 30192979).

The model has 1181 reactions, 872 metabolites and 561 genes. Metabolites by compartment: cytosol 644, extracellular space 124, periplasm 104.
The model file names no subsystems; reactions are grouped by the subsystem or pathway that their identifiers have in BiGG, VMH, KEGG or MetaCyc, so a group may be only a fragment of its pathway.

Subsystems (reactions, genes):
- Exchange and demand reactions: 125, 0
- Glycerophospholipid metabolism: 107, 13
- Cofactor and Prosthetic Group Biosynthesis: 90, 89
- Nucleotide Salvage Pathway: 85, 39
- Transport: 76, 72
- Transport, Inner Membrane: 73, 27
- Alternate Carbon Metabolism: 65, 36
- Cell Envelope Biosynthesis: 51, 25
- Transport, extracellular: 40, 24
- Membrane Lipid Metabolism: 35, 15
- Arginine and proline metabolism: 22, 22
- Purine and Pyrimidine Biosynthesis: 22, 20
- Methionine Metabolism: 20, 10
- Transport, Outer Membrane Porin: 20, 0
- Glycolysis / Gluconeogenesis: 19, 22
- Tyrosine, Tryptophan, and Phenylalanine Metabolism: 19, 18
- Inorganic Ion Transport and Metabolism: 19, 6
- Valine, leucine, and isoleucine metabolism: 17, 11
- Histidine metabolism: 15, 15
- Threonine and Lysine Metabolism: 13, 15
- Amino acids and related molecules: 12, 8
- Nucleotides and nucleic acids: 11, 3
- Citric Acid Cycle: 10, 13
- Transport, Outer Membrane: 9, 0
- Cysteine Metabolism: 9, 11
- Reactions with no subsystem: 9, 7
- Glycine and Serine Metabolism: 9, 11
- Pyruvate metabolism: 7, 7
- Carbohydrates and related molecules: 7, 6
- Folate Metabolism: 7, 8
- Fatty Acid Metabolism: 7, 0
- Pentose phosphate pathway: 7, 5
- Butanoate metabolism: 6, 6
- Alanine and Aspartate Metabolism: 6, 6
- Oxidative Phosphorylation: 6, 7
- Aromatic Compounds Degradation, B Ketoadipate pathway: 5, 2
- Nitrogen metabolism: 5, 4
- Methylglyoxal Metabolism: 5, 7
- Pyrimidine metabolism: 5, 4
- Anaplerotic Reactions: 5, 5
- 4 hydroxyphenylacetate catabolism: 4, 1
- Glycine, serine and threonine metabolism: 4, 2
- NAD Metabolism: 4, 2
- Sulfur metabolism: 3, 1
- Purine metabolism: 3, 3
- Nucleotide Metabolism: 3, 3
- Pyrimidine catabolism: 3, 1
- Membrane bioenergetics: 3, 2
- Glyoxylate and dicarboxylate metabolism: 3, 3
- Fatty acid synthesis: 3, 2
- Valine, leucine and isoleucine degradation: 3, 3
- 1 2 Propanediol Catabolism: 2, 0
- Tyrosine metabolism: 2, 1
- TCA cycle: 2, 3
- Amino Acid Metabolism: 2, 3
- Glycerolipid metabolism: 2, 5
- Lipid & Cell Wall Metabolism: 2, 1
- Other Amino Acid Metabolism: 2, 2
- Folate biosynthesis: 2, 3
- Riboflavin metabolism: 2, 2
- Polyprenyl Metabolism: 2, 1
- Phosphate and sulfur: 2, 0
- Glutamate metabolism: 2, 2
- Putative Transporters: 2, 0
- Biomass and maintenance functions: 2, 3
- Respiration: 2, 2
- Benzoate degradation: 1, 1
- Urea cycle and metabolism of amino groups: 1, 1
- Aminosugars metabolism: 1, 0
- Propanoate metabolism: 1, 1
- Alternate Carbon, Butanediol Metabolism: 1, 3
- Nucleotides: 1, 1
- Redox Metabolism: 1, 1
- Urea cycle/amino group metabolism: 1, 1
- Fatty acid activation: 1, 1
- Energy Metabolism: 1, 0
- One carbon pool by folate: 1, 2
- Glyoxylate Metabolism: 1, 1
- Calvin cycle/Pentose phosphate pathway: 1, 1
- Glutathione metabolism: 1, 2
- Lipids: 1, 2
- Fatty acid elongation: 1, 2
- Channel-type facilitator: 1, 5
- Murein Recycling: 1, 1
- Starch and sucrose metabolism: 1, 1
- Inositol phosphate metabolism: 1, 0
- Wood Ljungadhl Pathway: 1, 0
- Nicotinate and nicotinamide metabolism: 1, 1
- Central Metabolism: 1, 2
- Photorespiration/Glyoxylate Degredation: 1, 1
- Vitamins and Cofactor Biosynthesis: 1, 1
- Vitamin B6 metabolism: 1, 1
- Pyridoxine Metabolism: 1, 1
- Raffinose Metabolism: 1, 1
- Alanine, aspartate and glutamate metabolism: 1, 0
- SUCC transport: 1, 1
- SUC transport: 1, 0
- Cofactor and Prosthetic Group Metabolism: 1, 3
- Thiamine metabolism: 1, 1
- Tryptophan metabolism: 1, 1
- Aminosugar metabolism: 1, 1

Biomass reaction Biomass reaction: 0.000215957 10-Formyltetrahydrofolate + 0.497466 L-Alanine + 0.000215957 S-Adenosyl-L-methionine + 0.286451 L-Arginine + 0.233442 L-Asparagine + 0.233442 L-Aspartate + 52.4155 ATP + 0.00504062 Calcium + 0.00504062 Chloride + 0.000557809 Coenzyme A + 9.68419e-05 Co2+ + 0.129292 CTP + 0.000686609 Cu2+ + 0.0886878 L-Cysteine + 0.0253397 DATP + 0.0261638 DCTP + 0.0261638 DGTP + 0.0253397 DTTP + 0.000215957 Flavin adenine dinucleotide oxidized + 0.00650293 Fe2+ + 0.00756142 Fe3+ + 0.254849 L-Glutamine + 0.254849 L-Glutamate + 0.59329 Glycine + 0.208303 GTP + 47.0666 H2O + 0.0917461 L-Histidine + 0.281354 L-Isoleucine + 0.189029 Potassium + 0.436303 L-Leucine + 0.332324 L-Lysine + 0.148832 L-Methionine + 0.00840103 Magnesium + 0.000215957 5,10-Methylenetetrahydrofolate + 0.000669178 Mn2+ + 9.68419e-05 Menaquinol 8 + 0.00177318 Nicotinamide adenine dinucleotide + 0.000432883 Nicotinamide adenine dinucleotide phosphate + 0.179414 L-Phenylalanine + 0.214074 L-Proline + 0.000215957 Pyridoxal 5'-phosphate + 0.000215957 Riboflavin + 0.208977 L-Serine + 0.004201 Sulfate + 0.000215957 5,6,7,8-Tetrahydrofolate + 0.000215957 Thiamine diphosphate + 0.245675 L-Threonine + 0.0550478 L-Tryptophan + 0.133541 L-Tyrosine + 0.0968419 Undecaprenyl-diphospho-N-acetylmuramoyl-(N-acetylglucosamine)-L-ala-D-glu-meso-2,6-diaminopimeloyl-D-ala-D-ala + 0.139553 UTP + 0.409798 L-Valine + 0.000330231 Zinc => 52.2462 ADP + 52.2462 H+ + 52.242 Phosphate + 0.749462 Diphosphate